Tyrosine, Tryptophan, and Phenylalanine Metabolism in Lewinella persica DSM 23188
Subsystem of EMBL GEMs Lewinella persica DSM 23188, a genome-scale metabolic model of Lewinella persica DSM 23188. It holds 20 reactions and 24 genes.
The model file names no subsystems; reactions are grouped by the subsystem or pathway that their identifiers have in BiGG, VMH, KEGG or MetaCyc, so a group may be only a fragment of its pathway.

1. 3-deoxy-D-arabino-heptulosonate 7-phosphate synthetase, EC 2.5.1.54
   D-Erythrose 4-phosphate + H2O + Phosphoenolpyruvate => 2-Dehydro-3-deoxy-D-arabino-heptonate 7-phosphate + Phosphate  (cytosol)
   Genes: WP_020568160.1

2. 3-dehydroquinate synthase, EC 4.2.3.4
   2-Dehydro-3-deoxy-D-arabino-heptonate 7-phosphate => 3-Dehydroquinate + Phosphate  (cytosol)
   Genes: WP_020570308.1

3. 3-dehydroquinate dehydratase, irreversible, EC 4.2.1.10
   3-Dehydroquinate => 3-Dehydroshikimate + H2O  (cytosol)
   Genes: WP_020566989.1

4. Shikimate dehydrogenase, EC 1.1.1.282
   3-Dehydroshikimate + H+ + NADPH <=> NADP+ + Shikimate  (cytosol)
   Genes: WP_020571938.1

5. Shikimate kinase, EC 2.7.1.71
   ATP + Shikimate => ADP + H+ + Shikimate 5-phosphate  (cytosol)
   Genes: WP_020571828.1

6. 3-phosphoshikimate 1-carboxyvinyltransferase, EC 2.5.1.19
   Phosphoenolpyruvate + Shikimate 5-phosphate <=> 5-O-(1-Carboxyvinyl)-3-phosphoshikimate + Phosphate  (cytosol)
   Genes: WP_020567195.1

7. Chorismate synthase, EC 4.2.3.5
   5-O-(1-Carboxyvinyl)-3-phosphoshikimate => Chorismate + Phosphate  (cytosol)
   Genes: WP_020567619.1

8. Anthranilate synthase, EC 4.1.3.27
   Chorismate + L-Glutamine => Anthranilate + L-Glutamate + H+ + Pyruvate  (cytosol)
   Genes: WP_020570104.1 or WP_020570105.1 or (WP_020570104.1 and WP_020570105.1)

9. Anthranilate phosphoribosyltransferase, EC 2.4.2.18
   Anthranilate + 5-Phospho-alpha-D-ribose 1-diphosphate => Diphosphate + N-(5-Phospho-D-ribosyl)anthranilate  (cytosol)
   Genes: WP_020567593.1 or WP_020570104.1 or WP_020570105.1

10. Phosphoribosylanthranilate isomerase (irreversible), EC 5.3.1.24
   N-(5-Phospho-D-ribosyl)anthranilate => 1-(2-Carboxyphenylamino)-1-deoxy-D-ribulose 5-phosphate  (cytosol)
   Genes: WP_020567591.1

11. Indole-3-glycerol-phosphate synthase, EC 4.1.1.48
   1-(2-Carboxyphenylamino)-1-deoxy-D-ribulose 5-phosphate + H+ => C'-(3-Indolyl)-glycerol 3-phosphate + CO2 + H2O  (cytosol)
   Genes: WP_020567592.1

12. Tryptophan synthase (indoleglycerol phosphate), EC 4.2.1.20
   C'-(3-Indolyl)-glycerol 3-phosphate + L-Serine => Glyceraldehyde 3-phosphate + H2O + L-Tryptophan  (cytosol)
   Genes: WP_020570107.1 or (WP_020570106.1 and WP_020570107.1)

13. Tryptophan synthase (indoleglycerol phosphate), EC 4.2.1.20
   C'-(3-Indolyl)-glycerol 3-phosphate => Glyceraldehyde 3-phosphate + Indole  (cytosol)
   Genes: WP_020570107.1

14. Tryptophan synthase (indole), EC 4.2.1.20
   Indole + L-Serine => H2O + L-Tryptophan  (cytosol)
   Genes: WP_020570106.1

15. Phenylalanine transaminase, EC 2.6.1.9
   2-Oxoglutarate + L-Phenylalanine <=> L-Glutamate + Phenylpyruvate  (cytosol)
   Genes: WP_020566770.1 or WP_020566803.1 or WP_020567559.1 or WP_020567566.1 or WP_020568711.1 or WP_020570746.1 or WP_026231792.1

16. Tyrosine transaminase, EC 2.6.1.1, 2.6.1.5, 2.6.1.57
   2-Oxoglutarate + L-Tyrosine <=> 3-(4-Hydroxyphenyl)pyruvate + L-Glutamate  (cytosol)
   Genes: WP_020566770.1 or WP_020566803.1 or WP_020567559.1 or WP_020567566.1 or WP_020568711.1 or WP_020570746.1 or WP_026231792.1

17. Chorismate mutase, EC 5.4.99.5
   Chorismate => Prephenate  (cytosol)
   Genes: WP_020568157.1 or WP_020568160.1

18. Prephenate dehydrogenase, EC 1.3.1.12
   NAD+ + Prephenate => 3-(4-Hydroxyphenyl)pyruvate + CO2 + NADH  (cytosol)
   Genes: WP_020568159.1

19. Prephenate dehydratase, EC 4.2.1.91
   H+ + Prephenate => CO2 + H2O + Phenylpyruvate  (cytosol)
   Genes: WP_020568157.1

20. Indole 3 pyruvate decarboxylase, EC 4.1.1.74
   H+ + Indolepyruvate <=> CO2 + Indole 3 acetaldehyde  (cytosol)
   Genes: WP_020568139.1

Genes: WP_020567593.1, WP_020570104.1, WP_020570105.1, WP_020568157.1, WP_020568160.1, WP_020567619.1, WP_020570308.1, WP_020566989.1, WP_020567592.1, WP_020568139.1, WP_020566770.1, WP_020566803.1, WP_020567559.1, WP_020567566.1, WP_020568711.1, WP_020570746.1, WP_026231792.1, WP_020568159.1, WP_020567591.1, WP_020567195.1, WP_020571938.1, WP_020571828.1, WP_020570107.1, WP_020570106.1